AMP biosynthesis via de novo pathway in Prosthecobacter debontii

Class: Purine metabolism. Proteins placed by automatic annotation (unreviewed entries).

Sub-pathway: AMP from IMP
Step 1 of 2: adenylosuccinate synthase (EC 6.3.4.4). Genes: purA (SAMN02745166_03701, A0A1T4YNN2), purA (SAMN02745166_04622, A0A1T4Z0N1)
  IMP + L-aspartate + GTP = N(6)-(1,2-dicarboxyethyl)-AMP + GDP + phosphate + 2 H(+) [RHEA:15753]
Step 2 of 2: adenylosuccinate lyase (EC 4.3.2.2). Genes: SAMN02745166_02700 (A0A1T4Y914)
  N(6)-(1,2-dicarboxyethyl)-AMP = fumarate + AMP [RHEA:16853]
  (2S)-2-[5-amino-1-(5-phospho-beta-D-ribosyl)imidazole-4-carboxamido]succinate = 5-amino-1-(5-phospho-beta-D-ribosyl)imidazole-4-carboxamide + fumarate [RHEA:23920]
